# Glycine, serine and threonine metabolism - Polaribacter pectinis
KEGG pathway ppec00260
Organism: Polaribacter pectinis (Prokaryotes > Bacteria > Bacteroidota > Polaribacter)
Genes are placed on KEGG's reference pathway by orthology. The organism may not use every step.
Only part of this genome's gene assignments is listed here.
Class: Metabolism > Amino acid metabolism

Serine is derived from 3-phospho-D-glycerate, an intermediate of glycolysis, and glycine is derived from serine. Threonine is an essential amino acid, which animals cannot synthesize. In bacteria and plants, threonine is derived from aspartate.

Threonine biosynthesis, aspartate => homoserine => threonine (module M00018, complete in this genome):
1. L-Aspartate => 4-Phospho-L-aspartate. ATP + L-Aspartate <=> ADP + 4-Phospho-L-aspartate (R00480, EC 2.7.2.4). Catalysed by aspartate kinase: H9W90_11275; bifunctional aspartokinase / homoserine dehydrogenase 1: thrA (H9W90_09710), thrA (H9W90_13905).
2. 4-Phospho-L-aspartate => L-Aspartate 4-semialdehyde. L-Aspartate 4-semialdehyde + Orthophosphate + NADP+ <=> 4-Phospho-L-aspartate + NADPH + H+ (R02291, EC 1.2.1.11). Catalysed by aspartate-semialdehyde dehydrogenase: H9W90_13140.
3. L-Aspartate 4-semialdehyde <=> L-Homoserine. L-Homoserine + NAD+ <=> L-Aspartate 4-semialdehyde + NADH + H+ (R01773, EC 1.1.1.3). Catalysed by bifunctional aspartokinase / homoserine dehydrogenase 1: thrA. Alternatively: L-Homoserine + NADP+ <=> L-Aspartate 4-semialdehyde + NADPH + H+ (R01775, EC 1.1.1.3). Catalysed by bifunctional aspartokinase / homoserine dehydrogenase 1: thrA.
4. L-Homoserine => O-Phospho-L-homoserine. ATP + L-Homoserine <=> ADP + O-Phospho-L-homoserine (R01771, EC 2.7.1.39). Catalysed by homoserine kinase: H9W90_13900.
5. O-Phospho-L-homoserine => L-Threonine. O-Phospho-L-homoserine + H2O <=> L-Threonine + Orthophosphate (R01466, EC 4.2.3.1). Catalysed by threonine synthase: thrC (H9W90_13895).

Glycine cleavage system (module M00621, complete in this genome):
1. Glycine + Lipoylprotein <=> [Protein]-S8-aminomethyldihydrolipoyllysine + CO2 (R03425, EC 1.4.4.2). Catalysed by glycine cleavage system P protein (glycine dehydrogenase): gcvP (H9W90_08210).
2. [Protein]-S8-aminomethyldihydrolipoyllysine + Tetrahydrofolate <=> Dihydrolipoylprotein + 5,10-Methylenetetrahydrofolate + Ammonia (R04125, EC 2.1.2.10). Catalysed by glycine cleavage system T protein (aminomethyltransferase): gcvT (H9W90_05095).
3. Dihydrolipoylprotein => Lipoylprotein. Dihydrolipoylprotein + NAD+ <=> Lipoylprotein + NADH + H+ (R03815, EC 1.8.1.4). Catalysed by dihydrolipoyl dehydrogenase: lpdA (H9W90_02940), lpdA (H9W90_10900).
4. From the substrate of step 2: Glycine + Tetrahydrofolate => Ammonia + 5,10-Methylenetetrahydrofolate. Glycine + Tetrahydrofolate + NAD+ <=> 5,10-Methylenetetrahydrofolate + Ammonia + CO2 + NADH + H+ (R01221, EC 1.4.1.27). Catalysed by glycine cleavage system P protein (glycine dehydrogenase): gcvP; dihydrolipoyl dehydrogenase: lpdA; glycine cleavage system T protein (aminomethyltransferase): gcvT; glycine cleavage system H protein: gcvH (H9W90_14360).

Serine biosynthesis, glycerate-3P => serine (module M00020, partly present):
1. 3-Phospho-D-glycerate <=> 3-Phosphonooxypyruvate. 3-Phospho-D-glycerate + NAD+ <=> 3-Phosphonooxypyruvate + NADH + H+ (R01513, EC 1.1.1.95). Catalysed by D-3-phosphoglycerate dehydrogenase / 2-oxoglutarate reductase: H9W90_03630, serA (H9W90_08200), H9W90_12745.
2. 3-Phosphonooxypyruvate <=> O-Phospho-L-serine. O-Phospho-L-serine + 2-Oxoglutarate <=> 3-Phosphonooxypyruvate + L-Glutamate (R04173, EC 2.6.1.52). Catalysed by phosphoserine aminotransferase: serC (H9W90_03635).
3. O-Phospho-L-serine => L-Serine. Reaction R00582.

Further reactions:
Glycine <=> L-Serine. 5,10-Methylenetetrahydrofolate + Glycine + H2O <=> Tetrahydrofolate + L-Serine (R00945, EC 2.1.2.1). Catalysed by glycine hydroxymethyltransferase: H9W90_04660.
L-Serine => Pyruvate. L-Serine <=> Pyruvate + Ammonia (R00220, EC 4.3.1.17, 4.3.1.19). Catalysed by L-serine dehydratase: H9W90_08075; threonine dehydratase: ilvA (H9W90_13945).
L-Serine + L-Homocysteine => L-Cystathionine. L-Serine + L-Homocysteine <=> L-Cystathionine + H2O (R01290, EC 4.2.1.22). Catalysed by cystathionine beta-synthase: H9W90_05180, H9W90_05710.
L-Threonine <=> Glycine. L-Threonine <=> Glycine + Acetaldehyde (R00751, EC 4.1.2.48). Catalysed by threonine aldolase: H9W90_03045.
Glycine <=> L-2-Amino-3-oxobutanoic acid. Acetyl-CoA + Glycine <=> CoA + L-2-Amino-3-oxobutanoic acid (R00371, EC 2.3.1.29). Catalysed by glycine C-acetyltransferase: H9W90_05175, kbl (H9W90_13620).
Glycine <=> L-Allothreonine. L-Allothreonine <=> Glycine + Acetaldehyde (R06171, EC 4.1.2.48). Catalysed by threonine aldolase: H9W90_03045.
L-Allothreonine => L-2-Amino-3-oxobutanoic acid. L-Allothreonine + NADP+ <=> L-2-Amino-3-oxobutanoic acid + NADPH + H+ (R10851, EC 1.1.1.381). Catalysed by 3-hydroxy acid dehydrogenase / malonic semialdehyde reductase: H9W90_11555.
L-Threonine => 2-Oxobutanoate. L-Threonine <=> 2-Oxobutanoate + Ammonia (R00996, EC 4.3.1.19). Catalysed by threonine dehydratase: ilvA.
L-Serine <=> D-Serine (R00589, EC 5.1.1.10). Catalysed by amino-acid racemase: H9W90_05025.
L-Serine => L-Cysteine. L-Serine + Hydrogen sulfide <=> L-Cysteine + H2O (R00891, EC 4.2.1.22). Catalysed by cystathionine beta-synthase: H9W90_05180, H9W90_05710.
L-Serine => Phosphatidylserine. CDP-diacylglycerol + L-Serine <=> CMP + Phosphatidylserine (R01800, EC 2.7.8.8). Catalysed by CDP-diacylglycerol---serine O-phosphatidyltransferase: H9W90_03940.
L-Serine => L-Tryptophan. L-Serine + Indoleglycerol phosphate <=> L-Tryptophan + D-Glyceraldehyde 3-phosphate + H2O (R02722, EC 4.2.1.20). Catalysed by tryptophan synthase alpha chain: H9W90_09045; tryptophan synthase beta chain: trpB (H9W90_09040).
2-Phospho-D-glycerate <=> 3-Phospho-D-glycerate (R01518, EC 5.4.2.12). Catalysed by 2,3-bisphosphoglycerate-independent phosphoglycerate mutase: H9W90_10775.

Modules complete in this genome:
Threonine biosynthesis, aspartate => homoserine => threonine (M00018)
Glycine cleavage system (M00621)
